Pathway: Glycolysis / Gluconeogenesis - Asticcacaulis excentricus
KEGG pathway aex00010
Organism: Asticcacaulis excentricus (Prokaryotes > Bacteria > Alphaproteobacteria > Asticcacaulis)
Projected from a reference pathway through KEGG orthologs, so not all of it need apply to this organism.
Class: Metabolism > Carbohydrate metabolism

Glycolysis is the process of converting glucose into pyruvate and generating small amounts of ATP (energy) and NADH (reducing power). It is a central pathway that produces important precursor metabolites: six-carbon compounds of glucose-6P and fructose-6P and three-carbon compounds of glycerone-P, glyceraldehyde-3P, glycerate-3P, phosphoenolpyruvate, and pyruvate. Acetyl-CoA, another important precursor metabolite, is produced by oxidative decarboxylation of pyruvate. When the enzyme genes of this pathway are examined in completely sequenced genomes, the reaction steps of three-carbon compounds from glycerone-P to pyruvate form a conserved core module, which is found in almost all organisms and which sometimes contains operon structures in bacterial genomes. Gluconeogenesis is a synthesis pathway of glucose from noncarbohydrate precursors. It is essentially a reversal of glycolysis with minor variations of alternative paths.

Glycolysis, core module involving three-carbon compounds (module M00002, complete in this genome)
1) Glycerone phosphate <=> D-Glyceraldehyde 3-phosphate. D-Glyceraldehyde 3-phosphate <=> Glycerone phosphate (R01015, EC 5.3.1.1). Catalysed by triosephosphate isomerase (TIM): Astex_2897.
2) D-Glyceraldehyde 3-phosphate <=> 3-Phospho-D-glyceroyl phosphate. D-Glyceraldehyde 3-phosphate + Orthophosphate + NAD+ <=> 3-Phospho-D-glyceroyl phosphate + NADH + H+ (R01061, EC 1.2.1.12). Catalysed by glyceraldehyde 3-phosphate dehydrogenase (phosphorylating): Astex_1651.
3) 3-Phospho-D-glyceroyl phosphate <=> 3-Phospho-D-glycerate. ATP + 3-Phospho-D-glycerate <=> ADP + 3-Phospho-D-glyceroyl phosphate (R01512, EC 2.7.2.3). Catalysed by phosphoglycerate kinase: Astex_1652.
4) 3-Phospho-D-glycerate <=> 2-Phospho-D-glycerate. 2-Phospho-D-glycerate <=> 3-Phospho-D-glycerate (R01518, EC 5.4.2.11). Catalysed by 2,3-bisphosphoglycerate-dependent phosphoglycerate mutase: Astex_0917.
5) 2-Phospho-D-glycerate <=> Phosphoenolpyruvate. 2-Phospho-D-glycerate <=> Phosphoenolpyruvate + H2O (R00658, EC 4.2.1.11). Catalysed by enolase 1/2/3: Astex_2923.
6) Phosphoenolpyruvate => Pyruvate. ATP + Pyruvate <=> ADP + Phosphoenolpyruvate (R00200, EC 2.7.1.40). Catalysed by pyruvate kinase: Astex_1896.

Pyruvate oxidation, pyruvate => acetyl-CoA (module M00307, complete in this genome)
1) Pyruvate + Thiamin diphosphate => 2-(alpha-Hydroxyethyl)thiamine diphosphate. Pyruvate + Thiamin diphosphate <=> 2-(alpha-Hydroxyethyl)thiamine diphosphate + CO2 (R00014, EC 1.2.4.1). Catalysed by pyruvate dehydrogenase E1 component subunit alpha: Astex_2921; pyruvate dehydrogenase E1 component subunit beta: Astex_2920.
2) 2-(alpha-Hydroxyethyl)thiamine diphosphate + Enzyme N6-(lipoyl)lysine <=> [Dihydrolipoyllysine-residue acetyltransferase] S-acetyldihydrolipoyllysine + Thiamin diphosphate (R03270, EC 1.2.4.1). Catalysed by pyruvate dehydrogenase E1 component subunit alpha: Astex_2921; pyruvate dehydrogenase E1 component subunit beta: Astex_2920.
3) [Dihydrolipoyllysine-residue acetyltransferase] S-acetyldihydrolipoyllysine <=> Acetyl-CoA + Enzyme N6-(dihydrolipoyl)lysine. Acetyl-CoA + Enzyme N6-(dihydrolipoyl)lysine <=> CoA + [Dihydrolipoyllysine-residue acetyltransferase] S-acetyldihydrolipoyllysine (R02569, EC 2.3.1.12). Catalysed by pyruvate dehydrogenase E2 component (dihydrolipoyllysine-residue acetyltransferase): Astex_2919.
Alternative to steps 1-3: Pyruvate => Acetyl-CoA. Pyruvate + CoA + NAD+ <=> Acetyl-CoA + CO2 + NADH + H+ (R00209, EC 1.2.1.104). Catalysed by pyruvate dehydrogenase E1 component subunit alpha: Astex_2921; pyruvate dehydrogenase E1 component subunit beta: Astex_2920; dihydrolipoyl dehydrogenase: Astex_0242, Astex_2918; pyruvate dehydrogenase E2 component (dihydrolipoyllysine-residue acetyltransferase): Astex_2919.
4) Enzyme N6-(dihydrolipoyl)lysine <=> Enzyme N6-(lipoyl)lysine. Enzyme N6-(dihydrolipoyl)lysine + NAD+ <=> Enzyme N6-(lipoyl)lysine + NADH + H+ (R07618, EC 1.8.1.4). Catalysed by dihydrolipoyl dehydrogenase: Astex_0242, Astex_2918.

Glycolysis (Embden-Meyerhof pathway), glucose => pyruvate (module M00001, partly present)
1) alpha-D-Glucose => alpha-D-Glucose 6-phosphate. ATP + alpha-D-Glucose <=> ADP + alpha-D-Glucose 6-phosphate (R01786, EC 2.7.1.2). Catalysed by glucokinase: Astex_1951, Astex_2362.
2) alpha-D-Glucose 6-phosphate <=> D-Fructose 6-phosphate (R13199, EC 5.3.1.9). Catalysed by glucose-6-phosphate isomerase: Astex_2090.
3) D-Fructose 6-phosphate => D-Fructose 1,6-bisphosphate. Reaction R00756 or R05805. No gene is listed for this step.
4) D-Fructose 1,6-bisphosphate <=> Glycerone phosphate + D-Glyceraldehyde 3-phosphate (R01068, EC 4.1.2.13). Catalysed by fructose-bisphosphate aldolase, class II: Astex_1653.
5) Glycerone phosphate <=> D-Glyceraldehyde 3-phosphate. Reaction R01015 (Astex_2897), as in step 1 of module M00002.
6) D-Glyceraldehyde 3-phosphate <=> 3-Phospho-D-glyceroyl phosphate. Reaction R01061 (Astex_1651), as in step 2 of module M00002.
7) 3-Phospho-D-glyceroyl phosphate <=> 3-Phospho-D-glycerate. Reaction R01512 (Astex_1652), as in step 3 of module M00002.
8) 3-Phospho-D-glycerate <=> 2-Phospho-D-glycerate. Reaction R01518 (Astex_0917), as in step 4 of module M00002.
9) 2-Phospho-D-glycerate <=> Phosphoenolpyruvate. Reaction R00658 (Astex_2923), as in step 5 of module M00002.
10) Phosphoenolpyruvate => Pyruvate. Reaction R00200 (Astex_1896), as in step 6 of module M00002.

Further reactions
D-Fructose 1,6-bisphosphate => D-Fructose 6-phosphate. D-Fructose 1,6-bisphosphate + H2O <=> D-Fructose 6-phosphate + Orthophosphate (R00762, EC 3.1.3.11). Catalysed by fructose-1,6-bisphosphatase I: Astex_0291; fructose-1,6-bisphosphatase II / sedoheptulose-1,7-bisphosphatase: Astex_2823.
alpha-D-Glucose <=> beta-D-Glucose (R01602, EC 5.1.3.3). Catalysed by aldose 1-epimerase: Astex_1741, Astex_1907, Astex_3294.
beta-D-Glucose => beta-D-Glucose 6-phosphate. ATP + beta-D-Glucose <=> ADP + beta-D-Glucose 6-phosphate (R01600, EC 2.7.1.2). Catalysed by glucokinase: Astex_1951, Astex_2362.
alpha-D-Glucose 6-phosphate <=> beta-D-Glucose 6-phosphate (R02739, EC 5.3.1.9). Catalysed by glucose-6-phosphate isomerase: Astex_2090.
alpha-D-Glucose 6-phosphate <=> beta-D-Fructose 6-phosphate (R02740, EC 5.3.1.9). Catalysed by glucose-6-phosphate isomerase: Astex_2090.
Pyruvate <=> Phosphoenolpyruvate. ATP + Pyruvate + Orthophosphate <=> AMP + Phosphoenolpyruvate + Diphosphate (R00206, EC 2.7.9.1). Catalysed by pyruvate, orthophosphate dikinase: Astex_3119.
Acetate => Acetyl-CoA. ATP + Acetate + CoA <=> AMP + Diphosphate + Acetyl-CoA (R00235, EC 6.2.1.1). Catalysed by acetyl-CoA synthetase: Astex_0750.
Acetaldehyde <=> Acetate. Acetaldehyde + NADP+ + H2O <=> Acetate + NADPH + H+ (R00711, EC 1.2.1.-). Catalysed by aldehyde dehydrogenase: Astex_1745.
Ethanol <=> Acetaldehyde. Ethanol + NADP+ <=> Acetaldehyde + NADPH + H+ (R00746, EC 1.1.1.2). Catalysed by alcohol dehydrogenase (NADP+): Astex_3188.
Ethanol <=> Acetaldehyde. Ethanol + NAD+ <=> Acetaldehyde + NADH + H+ (R00754, EC 1.1.1.1). Catalysed by S-(hydroxymethyl)glutathione dehydrogenase / alcohol dehydrogenase: Astex_3082; alcohol dehydrogenase, propanol-preferring: Astex_1746.
D-Glucose 1-phosphate <=> alpha-D-Glucose 6-phosphate (R00959, EC 5.4.2.2). Catalysed by phosphomannomutase / phosphoglucomutase: Astex_2310.

Modules complete in this genome
Glycolysis, core module involving three-carbon compounds (M00002)
Pyruvate oxidation, pyruvate => acetyl-CoA (M00307)
